L-tryptophan biosynthesis in Colwellia psychrerythraea

Class: Amino-acid biosynthesis. Proteins placed by automatic annotation (unreviewed entries).

Sub-pathway: L-tryptophan from chorismate
Step 1 of 5: anthranilate synthase (EC 4.1.3.27). Genes: ND2E_2413 (A0A099KSV6)
  chorismate + L-glutamine = anthranilate + pyruvate + L-glutamate + H(+) [RHEA:21732]
Step 2 of 5: anthranilate phosphoribosyltransferase (EC 2.4.2.18). Genes: trpD (ND2E_2415, A0A099KQA2)
  N-(5-phospho-beta-D-ribosyl)anthranilate + diphosphate = 5-phospho-alpha-D-ribose 1-diphosphate + anthranilate [RHEA:11768]
Step 4 of 5: indole-3-glycerol-phosphate synthase (EC 4.1.1.48); phosphoribosylanthranilate isomerase (EC 5.3.1.24). Genes: trpC (ND2E_2416, A0A099KRW0)
  1-(2-carboxyphenylamino)-1-deoxy-D-ribulose 5-phosphate + H(+) = (1S,2R)-1-C-(indol-3-yl)glycerol 3-phosphate + CO2 + H2O [RHEA:23476]
  N-(5-phospho-beta-D-ribosyl)anthranilate = 1-(2-carboxyphenylamino)-1-deoxy-D-ribulose 5-phosphate [RHEA:21540]
Step 5 of 5: tryptophan synthase (EC 4.2.1.20). Genes: trpB (ND2E_4307, A0A099KA29), trpB (ND2E_2417, A0A099KQZ8), trpA (ND2E_2418, A0A099KSW3)
  (1S,2R)-1-C-(indol-3-yl)glycerol 3-phosphate + L-serine = D-glyceraldehyde 3-phosphate + L-tryptophan + H2O [RHEA:10532]
